Pyrimidine metabolism - Streptomyces alfalfae
KEGG pathway ssia00240
Organism: Streptomyces alfalfae (Prokaryotes > Bacteria > Actinomycetota > Streptomyces)
Derived from the reference map by orthology, which does not show that the pathway is active here.
Class: Metabolism > Nucleotide metabolism

## Pyrimidine deoxyribonucleotide biosynthesis, UDP => dTTP (module M00938, complete in this genome)
1) UDP => dUDP. dUDP + Thioredoxin disulfide + H2O <=> Thioredoxin + UDP (R02018, EC 1.17.4.1). Catalysed by ribonucleoside-diphosphate reductase alpha chain: A7J05_10050, A7J05_12550; ribonucleoside-diphosphate reductase beta chain: A7J05_12555.
2) dUDP <=> dUTP. ATP + dUDP <=> ADP + dUTP (R02331, EC 2.7.4.6). Catalysed by nucleoside-diphosphate kinase: A7J05_24025.
3) dUTP => dUMP. dUTP + H2O <=> dUMP + Diphosphate (R02100, EC 3.6.1.23). Catalysed by dUTP diphosphatase: A7J05_09700.
4) dUMP => dTMP. 5,10-Methylenetetrahydrofolate + dUMP + NADPH + H+ <=> Tetrahydrofolate + dTMP + NADP+ (R06613, EC 2.1.1.148). Catalysed by thymidylate synthase (FAD): A7J05_10340.
5) dTMP => dTDP. ATP + dTMP <=> ADP + dTDP (R02094, EC 2.7.4.9). Catalysed by dTMP kinase: A7J05_16625.
6) dTDP <=> dTTP. ATP + dTDP <=> ADP + dTTP (R02093, EC 2.7.4.6). Catalysed by nucleoside-diphosphate kinase: A7J05_24025.

## Pyrimidine ribonucleotide biosynthesis, UMP => UDP/UTP,CDP/CTP (module M00052, complete in this genome)
1) UMP <=> UDP. ATP + UMP <=> ADP + UDP (R00158, EC 2.7.4.22). Catalysed by uridylate kinase: A7J05_10735.
2) UDP <=> UTP. ATP + UDP <=> ADP + UTP (R00156, EC 2.7.4.6). Catalysed by nucleoside-diphosphate kinase: A7J05_24025.
3) UTP => CTP. ATP + UTP + Ammonia <=> ADP + Orthophosphate + CTP (R00571, EC 6.3.4.2). Catalysed by CTP synthase: A7J05_28095. Alternatively: ATP + UTP + L-Glutamine + H2O <=> ADP + Orthophosphate + CTP + L-Glutamate (R00573, EC 6.3.4.2). Catalysed by CTP synthase: A7J05_28095.
4) CTP <=> CDP. ATP + CDP <=> ADP + CTP (R00570, EC 2.7.4.6). Catalysed by nucleoside-diphosphate kinase: A7J05_24025.

## Deoxyribonucleotide biosynthesis, ADP/GDP/CDP/UDP => dATP/dGTP/dCTP/dUTP (module M00053, complete in this genome)
1) ADP => dADP. dADP + Thioredoxin disulfide + H2O <=> Thioredoxin + ADP (R02017, EC 1.17.4.1). Catalysed by ribonucleoside-diphosphate reductase alpha chain: A7J05_10050, A7J05_12550; ribonucleoside-diphosphate reductase beta chain: A7J05_12555.
2) dADP => dATP. ATP + dADP <=> ADP + dATP (R01137, EC 2.7.4.6). Catalysed by nucleoside-diphosphate kinase: A7J05_24025.
3) New starting compound: GDP => dGDP. dGDP + Thioredoxin disulfide + H2O <=> GDP + Thioredoxin (R02019, EC 1.17.4.1). Catalysed by ribonucleoside-diphosphate reductase alpha chain: A7J05_10050, A7J05_12550; ribonucleoside-diphosphate reductase beta chain: A7J05_12555.
4) dGDP => dGTP. ATP + dGDP <=> ADP + dGTP (R01857, EC 2.7.4.6). Catalysed by nucleoside-diphosphate kinase: A7J05_24025.
5) New starting compound: CDP => dCDP. dCDP + Thioredoxin disulfide + H2O <=> Thioredoxin + CDP (R02024, EC 1.17.4.1). Catalysed by ribonucleoside-diphosphate reductase alpha chain: A7J05_10050, A7J05_12550; ribonucleoside-diphosphate reductase beta chain: A7J05_12555.
6) dCDP <=> dCTP. ATP + dCDP <=> ADP + dCTP (R02326, EC 2.7.4.6). Catalysed by nucleoside-diphosphate kinase: A7J05_24025.
7) New starting compound: UDP => dUDP. Reaction R02018 (A7J05_10050, A7J05_12550, A7J05_12555), as in step 1 of module M00938.
8) dUDP <=> dUTP. Reaction R02331 (A7J05_24025), as in step 2 of module M00938.

## De novo pyrimidine biosynthesis, glutamine (+ PRPP) => UMP (module M00051, partly present)
1) L-Glutamine => Carbamoyl phosphate. 2 ATP + L-Glutamine + HCO3- + H2O <=> 2 ADP + Orthophosphate + L-Glutamate + Carbamoyl phosphate (R00575, EC 6.3.5.5). Catalysed by carbamoyl-phosphate synthase large subunit: A7J05_29665; carbamoyl-phosphate synthase small subunit: A7J05_29660.
2) Carbamoyl phosphate => N-Carbamoyl-L-aspartate. Carbamoyl phosphate + L-Aspartate <=> Orthophosphate + N-Carbamoyl-L-aspartate (R01397, EC 2.1.3.2). Catalysed by aspartate carbamoyltransferase catalytic subunit: A7J05_29645.
3) N-Carbamoyl-L-aspartate <=> (S)-Dihydroorotate. (S)-Dihydroorotate + H2O <=> N-Carbamoyl-L-aspartate (R01993, EC 3.5.2.3). Catalysed by dihydroorotase: A7J05_29650.
4) (S)-Dihydroorotate <=> Orotate. (S)-Dihydroorotate + Quinone <=> Orotate + Hydroquinone (R01868, EC 1.3.5.2). Catalysed by dihydroorotate dehydrogenase: A7J05_29670.
5) Orotate + 5-Phospho-alpha-D-ribose 1-diphosphate <=> Orotidine 5'-phosphate. Orotidine 5'-phosphate + Diphosphate <=> Orotate + 5-Phospho-alpha-D-ribose 1-diphosphate (R01870, EC 2.4.2.10). Catalysed by orotate phosphoribosyltransferase: A7J05_17235.
6) Orotidine 5'-phosphate => UMP. Orotidine 5'-phosphate <=> UMP + CO2 (R00965, EC 4.1.1.23). Catalysed by orotidine-5'-phosphate decarboxylase: A7J05_29675.

## Pyrimidine degradation, uracil => beta-alanine, thymine => 3-aminoisobutanoate (module M00046, partly present)
1) Uracil <=> 5,6-Dihydrouracil. Reaction R00978 or R00977. No gene is listed for this step.
2) 5,6-Dihydrouracil <=> 3-Ureidopropionate. 5,6-Dihydrouracil + H2O <=> 3-Ureidopropionate (R02269, EC 3.5.2.2). Catalysed by dihydropyrimidinase: A7J05_06705.
3) 3-Ureidopropionate => beta-Alanine. 3-Ureidopropionate + H2O <=> beta-Alanine + CO2 + Ammonia (R00905, EC 3.5.1.6). Catalysed by beta-ureidopropionase: A7J05_06715; beta-ureidopropionase / N-carbamoyl-L-amino-acid hydrolase: A7J05_03115, A7J05_21515.
4) New starting compound: Thymine <=> (R)-5,6-Dihydrothymine. Reaction R01415 or R11026. No gene is listed for this step.
5) (R)-5,6-Dihydrothymine <=> (R)-3-Ureidoisobutyrate. (R)-5,6-Dihydrothymine + H2O <=> (R)-3-Ureidoisobutyrate (R03055, EC 3.5.2.2). Catalysed by dihydropyrimidinase: A7J05_06705.
6) (R)-3-Ureidoisobutyrate => (R)-3-Amino-2-methylpropanoate. (R)-3-Ureidoisobutyrate + H2O <=> (R)-3-Amino-2-methylpropanoate + CO2 + Ammonia (R04666, EC 3.5.1.6). Catalysed by beta-ureidopropionase: A7J05_06715; beta-ureidopropionase / N-carbamoyl-L-amino-acid hydrolase: A7J05_03115, A7J05_21515.

## Further reactions
* 3-Oxopropanoate => 3-Hydroxypropanoate. 3-Hydroxypropanoate + NADP+ <=> 3-Oxopropanoate + NADPH + H+ (R09289, EC 1.1.1.-). Catalysed by 3-hydroxypropanoate dehydrogenase: A7J05_13510.
* Uracil => UMP. UMP + Diphosphate <=> Uracil + 5-Phospho-alpha-D-ribose 1-diphosphate (R00966, EC 2.4.2.9). Catalysed by uracil phosphoribosyltransferase: A7J05_18540; pyrimidine operon attenuation protein / uracil phosphoribosyltransferase: A7J05_29640.
* UMP => Uridine. UMP + H2O <=> Uridine + Orthophosphate (R00963, EC 3.1.3.5). Catalysed by 5'-nucleotidase: A7J05_19130; 5'-nucleotidase: A7J05_22625.
* Uridine => Uracil. Uridine + H2O <=> Uracil + D-Ribose (R01080, EC 3.2.2.3). Catalysed by inosine/uridine nucleosidase: rihB (A7J05_02395).
* Uridine <=> Uracil. Uridine + Orthophosphate <=> Uracil + alpha-D-Ribose 1-phosphate (R01876, EC 2.4.2.3). Catalysed by uridine phosphorylase: A7J05_28745.
* dUMP => dUDP. ATP + dUMP <=> ADP + dUDP (R02098, EC 2.7.4.9). Catalysed by dTMP kinase: A7J05_16625.
* dUMP => Deoxyuridine. dUMP + H2O <=> Deoxyuridine + Orthophosphate (R02102, EC 3.1.3.5). Catalysed by 5'-nucleotidase: A7J05_19130; 5'-nucleotidase: A7J05_22625.
* Deoxyuridine => dUMP. ATP + Deoxyuridine <=> ADP + dUMP (R02099, EC 2.7.1.21). Catalysed by thymidine kinase: A7J05_09775.
* Deoxyuridine <=> Uracil. Deoxyuridine + Orthophosphate <=> Uracil + 2-Deoxy-D-ribose 1-phosphate (R02484, EC 2.4.2.3, 2.4.2.4). Catalysed by uridine phosphorylase: A7J05_28745; thymidine phosphorylase: A7J05_14145.
* dTMP => Thymidine. dTMP + H2O <=> Thymidine + Orthophosphate (R01569, EC 3.1.3.5). Catalysed by 5'-nucleotidase: A7J05_19130; 5'-nucleotidase: A7J05_22625.
* Thymidine => dTMP. ATP + Thymidine <=> ADP + dTMP (R01567, EC 2.7.1.21). Catalysed by thymidine kinase: A7J05_09775.
* Thymidine <=> Thymine + 2-Deoxy-D-ribose 1-phosphate. Thymidine + Orthophosphate <=> Thymine + 2-Deoxy-D-ribose 1-phosphate (R01570, EC 2.4.2.4). Catalysed by thymidine phosphorylase: A7J05_14145.
* dTTP => dTMP. dTTP + H2O <=> dTMP + Diphosphate (R11323, EC 3.6.1.-). Catalysed by nucleoside triphosphate pyrophosphatase: A7J05_14000.
* UTP => UMP. UTP + H2O <=> UMP + Diphosphate (R00662, EC 3.6.1.-). Catalysed by nucleoside triphosphate pyrophosphatase: A7J05_14000.
* CTP => CMP. CTP + H2O <=> CMP + Diphosphate (R00515, EC 3.6.1.-). Catalysed by nucleoside triphosphate pyrophosphatase: A7J05_14000.
* Cytosine => Uracil. Cytosine + H2O <=> Uracil + Ammonia (R00974, EC 3.5.4.1). Catalysed by cytosine/creatinine deaminase: A7J05_15195.
* CMP => Cytidine. CMP + H2O <=> Cytidine + Orthophosphate (R00511, EC 3.1.3.5). Catalysed by 5'-nucleotidase: A7J05_19130; 5'-nucleotidase: A7J05_22625.
* CMP <=> CDP. ATP + CMP <=> ADP + CDP (R00512, EC 2.7.4.25). Catalysed by CMP/dCMP kinase: A7J05_28160.
* dCMP => Deoxycytidine. dCMP + H2O <=> Deoxycytidine + Orthophosphate (R01664, EC 3.1.3.5). Catalysed by 5'-nucleotidase: A7J05_19130; 5'-nucleotidase: A7J05_22625.
* dCMP <=> dCDP. ATP + dCMP <=> ADP + dCDP (R01665, EC 2.7.4.25). Catalysed by CMP/dCMP kinase: A7J05_28160.
* 2'-Deoxy-5-hydroxymethylcytidine-5'-diphosphate => 2'-Deoxy-5-hydroxymethylcytidine-5'-triphosphate. 2'-Deoxy-5-hydroxymethylcytidine-5'-diphosphate + ATP <=> 2'-Deoxy-5-hydroxymethylcytidine-5'-triphosphate + ADP (R00139, EC 2.7.4.6). Catalysed by nucleoside-diphosphate kinase: A7J05_24025.
* Deoxycytidine => Deoxyuridine. Deoxycytidine + H2O <=> Deoxyuridine + Ammonia (R02485, EC 3.5.4.5). Catalysed by cytidine deaminase: A7J05_14150.
* dCTP => dUTP. dCTP + H2O <=> dUTP + Ammonia (R02325, EC 3.5.4.13). Catalysed by dCTP deaminase: A7J05_17365.
* Cytidine => Uridine. Cytidine + H2O <=> Uridine + Ammonia (R01878, EC 3.5.4.5). Catalysed by cytidine deaminase: A7J05_14150.
* 5-Methylcytosine => Thymine. 5-Methylcytosine + H2O <=> Thymine + Ammonia (R01411, EC 3.5.4.1). Catalysed by cytosine/creatinine deaminase: A7J05_15195.
* 2',3'-Cyclic UMP => 3'-UMP. 2',3'-Cyclic UMP + H2O <=> 3'-UMP (R03538, EC 3.1.4.16). Catalysed by 2',3'-cyclic-nucleotide 2'-phosphodiesterase / 3'-nucleotidase: A7J05_26850.
* 3'-UMP => Uridine. 3'-UMP + H2O <=> Uridine + Orthophosphate (R01877, EC 3.1.3.6). Catalysed by 2',3'-cyclic-nucleotide 2'-phosphodiesterase / 3'-nucleotidase: A7J05_26850.
* 2',3'-Cyclic CMP => 3'-CMP. 2',3'-Cyclic CMP + H2O <=> 3'-CMP (R03929, EC 3.1.4.16). Catalysed by 2',3'-cyclic-nucleotide 2'-phosphodiesterase / 3'-nucleotidase: A7J05_26850.
* 3'-CMP => Cytidine. 3'-CMP + H2O <=> Cytidine + Orthophosphate (R02370, EC 3.1.3.6). Catalysed by 2',3'-cyclic-nucleotide 2'-phosphodiesterase / 3'-nucleotidase: A7J05_26850.

## Modules complete in this genome
* Pyrimidine ribonucleotide biosynthesis, UMP => UDP/UTP,CDP/CTP (M00052)
* Deoxyribonucleotide biosynthesis, ADP/GDP/CDP/UDP => dATP/dGTP/dCTP/dUTP (M00053)
* Pyrimidine deoxyribonucleotide biosynthesis, UDP => dTTP (M00938)
